Carbohydrate-active enzymes of one genome, by CAZy family (locus or protein name [GenBank protein]).
Glycoside Hydrolases (GH) in 7 proteins; GlycosylTransferases (GT) in 5 proteins; Carbohydrate Esterases (CE) in 1 proteins; Carbohydrate-Binding Modules (CBM) in 3 proteins

GH3 (2): F9Y91_01165 [QFP47868.1]; F9Y91_04220 [QFP48446.1]
GH23 (1): F9Y91_02945 [QFP48174.1]
GH63 (1): F9Y91_02375 [QFP48070.1]
GH77 (1): F9Y91_03425 (MalQ) [QFP48258.1]
GH170 (1): F9Y91_04545 [QFP48506.1]
GHnc (1): F9Y91_01610 [QFP47943.1]
GT4 (1): F9Y91_01990 [QFP48011.1]
GT28 (1): F9Y91_00395 (MurG) [QFP47734.1]
GT51 (1): F9Y91_00580 [QFP47765.1]
GT119 (2): F9Y91_00645 (RodA) [QFP47777.1]; F9Y91_02730 (FtsW) [QFP48425.1]
CE9 (1): F9Y91_03490 (NagA) [QFP48270.1]
CBM50 (1): F9Y91_00420 [QFP47739.1]
CBM50+CBM50 (1): F9Y91_02930 [QFP48171.1]
CBM50+CBM50+CBM50+CBM50+CBM50 (1): F9Y91_01135 [QFP47863.1]

Together, these records describe Borrelia miyamotoi NL-IR-1.